gene13803-v1.0-hybrid targets
Fragaria vesca, PlantRegMap

Method: promoter motif matches that lie in conserved elements or pass the FunTFBS conservation filter

Targets with a functional binding site (FunTFBS) (14):
gene05020-v1.0-hybrid gene07940-v1.0-hybrid gene08698-v1.0-hybrid gene13038-v1.0-hybrid gene14021-v1.0-hybrid gene18862-v1.0-hybrid gene19224-v1.0-hybrid gene19820-v1.0-hybrid gene23908-v1.0-hybrid gene23923-v1.0-hybrid gene24519-v1.0-hybrid gene25667-v1.0-hybrid gene26493-v1.0-hybrid gene26730-v1.0-hybrid

Targets with a motif in a conserved element (37):
gene00831-v1.0-hybrid, gene29221-v1.0-hybrid, gene03290-v1.0-hybrid, gene20851-v1.0-hybrid, gene29738-v1.0-hybrid, gene29035-v1.0-hybrid, gene08376-v1.0-hybrid, gene24446-v1.0-hybrid, gene29512-v1.0-hybrid, gene28651-v1.0-hybrid, gene03979-v1.0-hybrid, gene02261-v1.0-hybrid, gene03264-v1.0-hybrid, gene27062-v1.0-hybrid, gene12735-v1.0-hybrid, gene16310-v1.0-hybrid, gene00717-v1.0-hybrid, gene10770-v1.0-hybrid, gene28689-v1.0-hybrid, gene05625-v1.0-hybrid, gene11549-v1.0-hybrid, gene25113-v1.0-hybrid, gene09324-v1.0-hybrid, gene04379-v1.0-hybrid, gene32291-v1.0-hybrid,
gene08377-v1.0-hybrid, gene25798-v1.0-hybrid, gene12324-v1.0-hybrid, gene29511-v1.0-hybrid, gene18280-v1.0-hybrid, gene12320-v1.0-hybrid, gene12345-v1.0-hybrid, gene30769-v1.0-hybrid, gene05018-v1.0-hybrid, gene18751-v1.0-hybrid, gene14526-v1.0-hybrid, gene21318-v1.0-hybrid
